A KEGG organism pathway
Organism: Schizosaccharomyces osmophilus (fission yeast) (Eukaryotes > Fungi > Ascomycetes > Schizosaccharomycetes)
The steps and any description are KEGG's general ones. This genome's genes are matched to them by orthology.
Only part of this genome's gene assignments is listed here.

[Reactions]
  Sulfate => Adenylyl sulfate. ATP + Sulfate <=> Diphosphate + Adenylyl sulfate (R00529, EC 2.7.7.4). Catalysed by sulfate adenylyltransferase: sua1 (SOMG_00871).

[Other genes on the map]
  hom2 (SOMG_04115): aspartate-semialdehyde dehydrogenase [K00133; EC 1.2.1.11]

The pathway described above: Monobactam biosynthesis - Schizosaccharomyces osmophilus (fission yeast)
KEGG pathway som00261
Class: Metabolism > Biosynthesis of other secondary metabolites
